Highly calcium permeable postsynaptic nicotinic acetylcholine receptors

Organism: Canis familiaris
Source: Reactome R-CFA-629594; GO: chemical synaptic transmission (GO:0007268)

Inferred computationally, by protein orthology, from the curated human pathway; names of forms and residue numbers follow that pathway's proteins.

References, PMID: 14670366

Parent pathway: Postsynaptic nicotinic acetylcholine receptors

Steps in order:

Step 1: Binding of acetylcholine to highly calcium permeable postsynaptic nicotinic acetylcholine receptors
Highly calcium permeable postsynaptic nicotinic acetylcholine receptors [plasma membrane] + AcCho [extracellular region] -> O-acteylcholine bound to calcium permeable postsynaptic nicotinic acetylcholine receptors [plasma membrane]
Where:
  Highly calcium permeable postsynaptic nicotinic acetylcholine receptors = any of Acetylcholine receptor containing alpha7 subunit, Acetylcholine Receptor (homomeric)
  Acetylcholine receptor containing alpha7 subunit = complex of acetylcholine receptor subunits, CHRNA7
  acetylcholine receptor subunits = any of CHRNA2, CHRNA3, CHRNA4, CHRNA5, CHRNA6, CHRNA7, CHRNA9, CHRNB2, CHRNB3, CHRNB4
  Acetylcholine Receptor (homomeric) = complex of 5 CHRNA1
  AcCho = acetylcholine
  O-acteylcholine bound to calcium permeable postsynaptic nicotinic acetylcholine receptors = complex of Highly calcium permeable postsynaptic nicotinic acetylcholine receptors, AcCho
References, PMID: 19059502
Followed by: step 2

Step 2: Activation of highly calcium permeable postsynaptic nicotinic acetylcholine receptors
Ca2+ [extracellular region] -> Ca2+ [cytosol]
Enzyme or catalyst: O-acteylcholine bound to calcium permeable postsynaptic nicotinic acetylcholine receptors [plasma membrane], ligand-gated monoatomic ion channel activity
References, PMID: 10945867, 12810063

Genes (11): CHRNA1, CHRNA2, CHRNA3, CHRNA4, CHRNA5, CHRNA6, CHRNA7, CHRNA9, CHRNB2, CHRNB3, CHRNB4